PpGpp biosynthesis in Planomonospora parontospora subsp. sphaerica

Class: Purine metabolism. Proteins placed by automatic annotation (unreviewed entries).

Sub-pathway: ppGpp from GTP
Step 1 of 2: GTP diphosphokinase (EC 2.7.6.5). Genes: PS9374_01319 (A0A161LM95)
  GTP + ATP = guanosine 3'-diphosphate 5'-triphosphate + AMP [RHEA:22088]
